DTDP-L-rhamnose biosynthesis in Pseudoalteromonas luteoviolacea DSM 6061

Class: Carbohydrate biosynthesis. Proteins placed by automatic annotation (unreviewed entries).

Member: dTDP-4-dehydrorhamnose reductase (EC 1.1.1.133). Genes: N475_12270 (A0A166XEJ6)
  dTDP-beta-L-rhamnose + NADP(+) = dTDP-4-dehydro-beta-L-rhamnose + NADPH + H(+) [RHEA:21796]
